Organism: Vibrio cholerae O1 biovar El Tor str. N16961. Proteins placed by automatic annotation (unreviewed entries).

Sub-pathway: AMP from IMP
Step 2 of 2: adenylosuccinate lyase (EC 4.3.2.2). Genes: VC_1126 (Q9KSY0)
  N(6)-(1,2-dicarboxyethyl)-AMP = fumarate + AMP [RHEA:16853]
  (2S)-2-[5-amino-1-(5-phospho-beta-D-ribosyl)imidazole-4-carboxamido]succinate = 5-amino-1-(5-phospho-beta-D-ribosyl)imidazole-4-carboxamide + fumarate [RHEA:23920]

Pathway: AMP biosynthesis via de novo pathway (purine metabolism) in Vibrio cholerae O1 biovar El Tor str. N16961.
